Brassinosteroid signaling

Organism: Cannabis sativa
Source: Plant Reactome R-CSC-5632095; GO: brassinosteroid mediated signaling pathway (GO:0009742)

Inferred computationally, by protein orthology, from the curated rice pathway; names of forms and residue numbers follow that pathway's proteins.

Part of: Hormone signaling, transport, and metabolism; Regulation of seed size

Steps (the source gives no order; links and order are inferred where one step's product is used by another):

Reaction 1: OsBSU is phosphorylated
OsBSU -> Phosphorylated OsBSU
Location: cytosol
Enzyme or catalyst: phosphorylated OsBSK [plasma membrane], protein serine/threonine kinase activity (EC 2.7.11.-)
Where:
  OsBSU = any of LOC115720050, evm.TU.06.322
  Phosphorylated OsBSU = any of phospho-evm.TU.06.322, phospho-evm.TU.01.696 (LOC115720050)
  phospho-evm.TU.06.322: with O-phospho-L-serine
  phospho-evm.TU.01.696 (LOC115720050): with O-phospho-L-serine
  phosphorylated OsBSK = any of Homologues of Phospho BSK1, phospho-evm.TU.01.841 (LOC115702467)
  Homologues of Phospho BSK1 = any of phospho-novel_gene_2823_5bd9a17a (LOC115715971), phospho-novel_gene_2822_5bd9a17a (LOC115715972)
  phospho-novel_gene_2823_5bd9a17a (LOC115715971): with O-phospho-L-serine
  phospho-novel_gene_2822_5bd9a17a (LOC115715972): with O-phospho-L-serine
  phospho-evm.TU.01.841 (LOC115702467): with O-phospho-L-serine
Followed by: step 2

Reaction 2: phosphorylated BSU transported to nucleus
Phosphorylated OsBSU [cytosol] -> Phosphorylated OsBSU [nucleoplasm]
Followed by: step 3

Reaction 3: Phospho GSK is dephosphorylated
phosphorylated evm.TU.10.1284 -> evm.TU.10.1284
Location: nucleoplasm
Enzyme or catalyst: Phosphorylated OsBSU, phosphatase activity (EC 3.1.3)
Followed by: step 5

Reaction 4: Transcription of BZR
Outputs: BZR/BES
Location: nucleoplasm
Where:
  BZR/BES = any of Homologues of BES like (LOC_Os07g39220), evm.TU.02.2545
  Homologues of BES like (LOC_Os07g39220) = any of evm.TU.04.1987, evm.TU.01.2869
Followed by: step 5, step 9, step 10, step 11, step 12

Reaction 5: BZR/BES is phosphorylated
BZR/BES -> phosphoprylated BZR/BES
Location: nucleoplasm
Enzyme or catalyst: evm.TU.10.1284, protein serine/threonine kinase activity (EC 2.7.11.-)
Positive regulators: 14-3-3/Phosphorylated BZR complex [cytosol]
Where:
  phosphoprylated BZR/BES = any of Homologues of Phospho BES, phospho-evm.TU.02.2545
  Homologues of Phospho BES = any of phospho-evm.TU.04.1987, phospho-evm.TU.01.2869
  phospho-evm.TU.04.1987: with O-phospho-L-serine
  phospho-evm.TU.01.2869: with O-phospho-L-serine
  phospho-evm.TU.02.2545: with O-phospho-L-serine
  14-3-3/Phosphorylated BZR complex = complex of 14-3-3, phosphoprylated BZR/BES
  14-3-3 = any of LOC115698665, Homologues of 14-3-3 (LOC_Os08g37490)
  Homologues of 14-3-3 (LOC_Os08g37490) = any of LOC115712674, LOC115711270
Followed by: step 6, step 8

Reaction 6: Phosphorylated BZR/BES transportd to the cytosol
phosphoprylated BZR/BES [nucleoplasm] -> phosphoprylated BZR/BES [cytosol]
Followed by: step 7

Reaction 7: 14-3-3 retains Phospho BZR/BES in cytosol
14-3-3 + phosphoprylated BZR/BES -> 14-3-3/Phosphorylated BZR complex
Location: cytosol
Inhibitors (-): 14-3-3/Phospho BKI1 complex
Where:
  14-3-3/Phospho BKI1 complex = complex of 14-3-3, Ghost homologue of Phospho BKI1
Followed by: step 5

Reaction 8: Phospho BZR/BES is dephosphorylated
phosphoprylated BZR/BES -> BZR/BES
Location: nucleoplasm
Enzyme or catalyst: PP2A, phosphoprotein phosphatase activity (EC 3.1.3.55)
Where:
  PP2A = any of LOC115707237, Homologues of PP2A-like (LOC_Os03g62730), LOC115725593, Homologues of PP2A-like (LOC_Os10g33680), LOC115713051, Homologues of PP2A2 (LOC_Os03g59060)
  Homologues of PP2A-like (LOC_Os03g62730) = any of evm.TU.05.225, evm.TU.04.378, evm.TU.10.1898
  Homologues of PP2A-like (LOC_Os10g33680) = any of evm.TU.04.2392, LOC115719174
  Homologues of PP2A2 (LOC_Os03g59060) = any of evm.TU.10.563, LOC115695881
Followed by: step 5, step 9, step 10, step 11, step 12

Reaction 9: Transcription of DLT
Outputs: evm.TU.05.963
Location: nucleoplasm
Inhibitors (-): BZR/BES

Reaction 10: BZR recruits TPR
BZR/BES + TPL/TPR -> BZR/TPR
Location: nucleoplasm
Where:
  TPL/TPR = any of evm.TU.06.1902, evm.TU.05.136, Homologues of TPR3 (LOC_Os03g14980)
  Homologues of TPR3 (LOC_Os03g14980) = any of LOC115698925, LOC115707885
  BZR/TPR = complex of BZR/BES, TPL/TPR

Reaction 11: BZR interacts with PIF4
BZR/BES + evm.TU.10.1956 -> BZR/PIF4
Location: nucleoplasm
Where:
  BZR/PIF4 = complex of BZR/BES, evm.TU.10.1956

Reaction 12: BIM1 like interacts with BZR
LOC115709430 + BZR/BES -> BZR/BIM1
Location: nucleoplasm
Where:
  BZR/BIM1 = complex of LOC115709430, BZR/BES

Genes (29): LOC115695881, LOC115698665, LOC115698925, LOC115702467, LOC115707237, LOC115707885, LOC115709430, LOC115711270, LOC115712674, LOC115713051, LOC115715971, LOC115715972, LOC115719174, LOC115720050, LOC115725593, evm.TU.01.2869, evm.TU.02.2545, evm.TU.04.1987, evm.TU.04.2392, evm.TU.04.378, evm.TU.05.136, evm.TU.05.225, evm.TU.05.963, evm.TU.06.1902, evm.TU.06.322, evm.TU.10.1284, evm.TU.10.1898, evm.TU.10.1956, evm.TU.10.563